Organism: Amycolatopsis saalfeldensis. Proteins placed by automatic annotation (unreviewed entries).

Member: apolipoprotein N-acyltransferase (EC 2.3.1.269). Genes: lnt (SAMN04489732_102280, A0A1H8SUC4)
  N-terminal S-1,2-diacyl-sn-glyceryl-L-cysteinyl-[lipoprotein] + a glycerophospholipid = N-acyl-S-1,2-diacyl-sn-glyceryl-L-cysteinyl-[lipoprotein] + a 2-acyl-sn-glycero-3-phospholipid + H(+) [RHEA:48228]

Pathway: lipoprotein biosynthesis (N-acyl transfer) (protein modification) in Amycolatopsis saalfeldensis.
